Organism: Marchantia polymorpha
Source: MapMan bin assignment (MapMan store resource 538)

Genes assigned to this bin (1):
- mapoly0040s0028

MapMan bin: Chromatin organisation > post-translational histone modification > histone methylation > arginine methylation > TDRD3-TOP3B methyl-arginine reader complex > reader component TDRD3
Identifier: 12.3.1.2.3.1
Parent bin: Chromatin organisation > post-translational histone modification > histone methylation > arginine methylation > TDRD3-TOP3B methyl-arginine reader complex
